A KEGG organism pathway
Organism: Denitrificimonas caeni (Prokaryotes > Bacteria > other Gammaproteobacteria > Denitrificimonas)
Genes are placed on KEGG's reference pathway by orthology. The organism may not use every step.

Genes:
* fliE (O6P33_07505): flagellar hook-basal body complex protein FliE [K02408]
* fliF (O6P33_07510): flagellar basal-body MS-ring/collar protein FliF [K02409]
* fliG (O6P33_07515): flagellar motor switch protein FliG [K02410]
* fliI (O6P33_07525): flagellar protein export ATPase FliI [K02412; EC 7.4.2.8]
* fliJ (O6P33_07530): flagellar export protein FliJ [K02413]
* O6P33_01760: flagellar basal body-associated FliL family protein [K02415]
* O6P33_07930: flagellar basal body-associated FliL family protein [K02415]
* fliM (O6P33_07935): flagellar motor switch protein FliM [K02416]
* fliN (O6P33_07940): flagellar motor switch protein FliN [K02417]
* fliO (O6P33_07945): flagellar biosynthetic protein FliO [K02418]
* fliP (O6P33_07950): flagellar type III secretion system pore protein FliP [K02419]
* fliQ (O6P33_07955): flagellar biosynthesis protein FliQ [K02420]
* fliR (O6P33_07960): flagellar biosynthetic protein FliR [K02421]
* flhA (O6P33_10505): flagellar biosynthesis protein FlhA [K02400]
* flhB (O6P33_07965): flagellar biosynthesis protein FlhB [K02401]
* flgA (O6P33_11360): flagellar basal body P-ring formation chaperone FlgA [K02386]
* flgB (O6P33_11485): flagellar basal body rod protein FlgB [K02387]
* flgC (O6P33_11480): flagellar basal body rod protein FlgC [K02388]
* flgD (O6P33_11475): flagellar hook assembly protein FlgD [K02389]
* O6P33_11470: flagellar hook protein FlgE [K02390]
* O6P33_10935: flagellar basal body rod protein FlgF [K02391]
* flgG (O6P33_10930): flagellar basal-body rod protein FlgG [K02392]
* flgH (O6P33_10925): flagellar basal body L-ring protein FlgH [K02393]
* O6P33_10920: flagellar basal body P-ring protein FlgI [K02394]
* flgJ (O6P33_10915): flagellar assembly peptidoglycan hydrolase FlgJ [K02395]
* flgK (O6P33_10910): flagellar hook-associated protein FlgK [K02396]
* flgL (O6P33_10905): flagellar hook-associated protein FlgL [K02397]
* O6P33_09980: OmpA family protein [K21218]
* fliD (O6P33_10880): flagellar filament capping protein FliD [K02407]
* fliS (O6P33_10870): flagellar export chaperone FliS [K02422]
* O6P33_10865: flagellar protein FliT [K02423]
* O6P33_10465: flagellar motor protein [K02556]
* motA (O6P33_12560): flagellar motor stator protein MotA [K02556]
* motD (O6P33_10460): flagellar motor protein MotD [K02557]
* motB (O6P33_12555): flagellar motor protein MotB [K02557]
* flgM (O6P33_11365): flagellar biosynthesis anti-sigma factor FlgM [K02398]
* O6P33_11370: flagellar protein FlgN [K02399]
* rpoD (O6P33_03575): RNA polymerase sigma factor RpoD [K03086]
* O6P33_10860: sigma-54 dependent transcriptional regulator [K10941]
* O6P33_13020: RNA polymerase factor sigma-54 [K03092]
* O6P33_05695: sigma-54 dependent transcriptional regulator [K10943]
* O6P33_10490: RNA polymerase sigma factor FliA [K02405]

The pathway described above: Flagellar assembly - Denitrificimonas caeni
KEGG pathway dce02040
Class: Cellular Processes > Cell motility
